Other glycan degradation - Kocuria varians
KEGG pathway kvr00511
Organism: Kocuria varians (Prokaryotes > Bacteria > Actinomycetota > Kocuria)
Projected from a reference pathway through KEGG orthologs, so not all of it need apply to this organism.
Class: Metabolism > Glycan biosynthesis and metabolism

Genes:
  ebgA (CIB50_0002001): Evolved beta-galactosidase subunit alpha [K01190; EC 3.2.1.23]
  CIB50_0001011: hypothetical protein [K01192; EC 3.2.1.25]
